Pathway: Alanine, aspartate and glutamate metabolism - Coffea arabica (coffee)
KEGG pathway carb00250
Organism: Coffea arabica (coffee) (Eukaryotes > Plants > Eudicots > Madder family)
Derived from the reference map by orthology, which does not show that the pathway is active here.
Only part of this genome's gene assignments is listed here.
Class: Metabolism > Amino acid metabolism

GABA (gamma-Aminobutyrate) shunt (module M00027, partly present)
(1) L-Glutamate => 4-Aminobutanoate. L-Glutamate <=> 4-Aminobutanoate + CO2 (R00261, EC 4.1.1.15). Catalysed by glutamate decarboxylase: 113715653.
(2) 4-Aminobutanoate <=> Succinate semialdehyde. 4-Aminobutanoate + Pyruvate <=> Succinate semialdehyde + L-Alanine (R10178, EC 2.6.1.96). Catalysed by 4-aminobutyrate---pyruvate transaminase: 140006395.
(3) Succinate semialdehyde => Succinate. Reaction R00713 or R00714.

Further reactions
  L-Glutamine + 2-Oxoglutarate => L-Glutamate. 2 L-Glutamate + NAD+ <=> L-Glutamine + 2-Oxoglutarate + NADH + H+ (R00093, EC 1.4.1.14). Catalysed by glutamate synthase (NADH): 113724898.
  L-Glutamate <=> Ammonia + 2-Oxoglutarate. L-Glutamate + NADP+ + H2O <=> 2-Oxoglutarate + Ammonia + NADPH + H+ (R00248, EC 1.4.1.4). Catalysed by glutamate dehydrogenase (NADP+): 140005093.
  L-Glutamate => L-Glutamine. ATP + L-Glutamate + Ammonia <=> ADP + Orthophosphate + L-Glutamine (R00253, EC 6.3.1.2). Catalysed by glutamine synthetase: 140010484.
  L-Glutamine => Ammonia + L-Glutamate. L-Glutamine + H2O <=> L-Glutamate + Ammonia (R00256, EC 6.3.5.5). Catalysed by carbamoyl-phosphate synthase large subunit: 113712830.
  L-Glutamine => Carbamoyl phosphate. 2 ATP + L-Glutamine + HCO3- + H2O <=> 2 ADP + Orthophosphate + L-Glutamate + Carbamoyl phosphate (R00575, EC 6.3.5.5). Catalysed by carbamoyl-phosphate synthase large subunit: 113712830.
  L-Alanine => Pyruvate. L-Alanine + Glyoxylate <=> Pyruvate + Glycine (R00369, EC 2.6.1.44). Catalysed by alanine-glyoxylate transaminase / serine-glyoxylate transaminase / serine-pyruvate transaminase: 113702507.
